Drug metabolism in Haemonchus contortus (part 2 of 4)
Subsystem of Haecon_GEMv03_fromWorm (haecon-GEM), a genome-scale metabolic model of Haemonchus contortus. It holds 556 reactions and 30 genes.

147. oxidation of losartan to Losartan-M5 in hepatocytes (MAR12767), EC 1.14.13.-
   H+ + NADPH + O2 + Losartan => H2O + NADP+ + Losartan-M5  (endoplasmic reticulum)
   Genes: V3C99_014759 or V3C99_014761 or V3C99_015041 or V3C99_015153
   Evidence: PMID 16029066, 1352222, 18378273

148. LSTNM5itr (MAR12963)
   Losartan-M5 [cytosol] <=> Losartan-M5 [endoplasmic reticulum]

149. glucuronidation of losartan to losartan-M7/Losartan-N2-glucuronide in hepatocytes (MAR12770), EC 2.4.1.17
   UDP-glucuronate + Losartan => UDP + Losartan-N2-glucuronide / Losartan-M7  (endoplasmic reticulum)
   Genes: V3C99_007540
   Evidence: PMID 16029066, 1352222, 18378273

150. LSTNM7itr (MAR12964)
   Losartan-N2-glucuronide / Losartan-M7 [endoplasmic reticulum] <=> Losartan-N2-glucuronide / Losartan-M7 [cytosol]

151. uptake of Losartan-N2-glucuronide / Losartan-M7 into hepatocytes via diffusion (MAR12769)
   Losartan-N2-glucuronide / Losartan-M7 [extracellular] <=> Losartan-N2-glucuronide / Losartan-M7 [cytosol]
   Evidence: PMID 16029066

152. efflux of Losartan-N1-glucuronide into hepatic vein (MAR12759)
   Losartan-N1-glucuronide [cytosol] <=> Losartan-N1-glucuronide [extracellular]
   Evidence: PMID 9918907, 16029066, 9518174, 1352222

153. efflux of Losartan-M1 into hepatic vein (MAR12762)
   Losartan-M1 [cytosol] <=> Losartan-M1 [extracellular]
   Evidence: PMID 9918907, 16029066, 9518174, 1352222

154. efflux of Losartan-M2 into hepatic vein (MAR12764)
   Losartan-M2 [cytosol] <=> Losartan-M2 [extracellular]
   Evidence: PMID 9918907, 16029066, 9518174, 1352222

155. efflux of Losartan-M4 (glucuronide derivative) into hepatic vein (MAR12766)
   Losartan-M4 (glucuronide derivative) [cytosol] <=> Losartan-M4 (glucuronide derivative) [extracellular]
   Evidence: PMID 9918907, 16029066, 9518174, 1352222

156. efflux of Losartan-M5 into hepatic vein (MAR12768)
   Losartan-M5 [cytosol] <=> Losartan-M5 [extracellular]
   Evidence: PMID 9918907, 16029066, 9518174, 1352222

157. efflux of N-desmethyl-rosuvastatin into bile (MAR12793)
   ATP [cytosol] + H2O [cytosol] + N-desmethyl-rosuvastatin [cytosol] => ADP [cytosol] + H+ [cytosol] + Pi [cytosol] + N-desmethyl-rosuvastatin [extracellular]
   Genes: V3C99_002790 or V3C99_008223 or V3C99_008229 or V3C99_008672 or V3C99_008675
   Note: https://link.springer.com/chapter/10.1007/978-1-4419-0840-7_2

158. oxidation of nifepine to nitropyridine metabolite in hepatocytes (MAR12801)
   NADP+ + nifedipine => H+ + NADPH + Nitropyridine metabolite of nifedipine  (cytosol)
   Evidence: PMID 3203042, 12814972, 3609112

159. exit of nitropyridine metabolite of nifedipine into portal vein (MAR12799)
   Nitropyridine metabolite of nifedipine [cytosol] <=> Nitropyridine metabolite of nifedipine [extracellular]
   Evidence: PMID 3203042

160. NFDNPYitr (MAR12971)
   Nitropyridine metabolite of nifedipine [cytosol] <=> Nitropyridine metabolite of nifedipine [endoplasmic reticulum]

161. demethylation of nitropyridine metabolite of nifedipine in hepatocytes (MAR12796)
   SAH + Nitropyridine metabolite of nifedipine => SAM + acid metabolite of nifedipine  (endoplasmic reticulum)
   Evidence: PMID 3203042, 12814972, 3609112

162. oxidation of acid metabolite of nifedipine in hepatocytes (MAR12794), EC 1.14.13.-, 1.14.14.1
   H+ + NADPH + O2 + acid metabolite of nifedipine => H2O + NADP+ + hydroxy metabolite of nifedipine  (endoplasmic reticulum)
   Genes: V3C99_014759 or V3C99_014761
   Evidence: PMID 3203042, 12814972, 3609112

163. NFDOHitr (MAR12972)
   hydroxy metabolite of nifedipine [endoplasmic reticulum] <=> hydroxy metabolite of nifedipine [cytosol]

164. lactonization of hydroxy metabolite of nifedipine in hepatocytes (MAR12797)
   H+ + hydroxy metabolite of nifedipine <=> H2O + lactone form of nifedipine  (cytosol)
   Evidence: PMID 3203042, 12814972, 3609112

165. exit of lactone form of nifedipine into portal vein (MAR12798)
   lactone form of nifedipine [cytosol] <=> lactone form of nifedipine [extracellular]
   Evidence: PMID 3203042

166. exit of hydroxy metabolite of nifedipine into portal vein (MAR12800)
   hydroxy metabolite of nifedipine [cytosol] <=> hydroxy metabolite of nifedipine [extracellular]
   Evidence: PMID 3203042

167. NFDACitr (MAR12999)
   acid metabolite of nifedipine [endoplasmic reticulum] <=> acid metabolite of nifedipine [cytosol]

168. exit of acid metabolite of nifedipine into portal vein (MAR12795)
   acid metabolite of nifedipine [cytosol] <=> acid metabolite of nifedipine [extracellular]
   Evidence: PMID 3203042

169. efflux of pitavastatin by BCRP from the enterocytes into lumen (MAR12811)
   ATP [cytosol] + H2O [cytosol] + pitavastatin [cytosol] => ADP [cytosol] + H+ [cytosol] + Pi [cytosol] + pitavastatin [extracellular]
   Genes: V3C99_002790 or V3C99_008223 or V3C99_008229 or V3C99_008672 or V3C99_008675
   Note: https://link.springer.com/chapter/10.1007/978-1-4419-0840-7_2

170. efflux of pitavastatin from enterocytes into portal blood (MAR12819)
   pitavastatin [cytosol] <=> pitavastatin [extracellular]
   Evidence: PMID 17721009, 17657716, 17086094

171. efflux of pitavastatin-M3 into bile (MAR12816)
   ATP [cytosol] + H2O [cytosol] + pitavastatin-M3 [cytosol] => ADP [cytosol] + H+ [cytosol] + Pi [cytosol] + pitavastatin-M3 [extracellular]
   Genes: V3C99_002790 or V3C99_008223 or V3C99_008229 or V3C99_008672 or V3C99_008675
   Note: https://link.springer.com/chapter/10.1007/978-1-4419-0840-7_2

172. efflux of rosuvastatin-5S-lactone into bile (MAR12831)
   ATP [cytosol] + H2O [cytosol] + rosuvastatin-5S-lactone [cytosol] => ADP [cytosol] + H+ [cytosol] + Pi [cytosol] + rosuvastatin-5S-lactone [extracellular]
   Genes: V3C99_002790 or V3C99_008223 or V3C99_008229 or V3C99_008672 or V3C99_008675
   Note: https://link.springer.com/chapter/10.1007/978-1-4419-0840-7_2

173. conversion of lactone to open acid form of rosuvastatin (MAR12832), EC 3.1.1.81
   2 H2O + rosuvastatin-5S-lactone => 2 H+ + rosuvastatin  (cytosol)
   Genes: V3C99_006366
   Evidence: PMID 14693307, 11256847, 22108655, 11950779, 15801541

174. efflux of rosuvastatin by BCRP from the enterocytes into lumen (MAR12828)
   ATP [cytosol] + H2O [cytosol] + rosuvastatin [cytosol] => ADP [cytosol] + H+ [cytosol] + Pi [cytosol] + rosuvastatin [extracellular]
   Genes: V3C99_002790 or V3C99_008223 or V3C99_008229 or V3C99_008672 or V3C99_008675
   Note: https://link.springer.com/chapter/10.1007/978-1-4419-0840-7_2

175. exit of rosuvastatin into hepatic vein (MAR12834)
   rosuvastatin [cytosol] <=> rosuvastatin [extracellular]
   Evidence: PMID 11256847, 14693307

176. RSVitr (MAR13018)
   rosuvastatin [cytosol] <=> rosuvastatin [endoplasmic reticulum]

177. demethylation of rosuvastatin in hepatocytes (MAR12792), EC 1.14.13.-
   H+ + NADPH + O2 + 2 SAH + rosuvastatin => H2O2 + NADP+ + 2 SAM + N-desmethyl-rosuvastatin  (endoplasmic reticulum)
   Genes: V3C99_015041 or V3C99_015153
   Evidence: PMID 14693307, 11256847, 22108655

178. NDERSVitr (MAR12970)
   N-desmethyl-rosuvastatin [cytosol] <=> N-desmethyl-rosuvastatin [endoplasmic reticulum]

179. glucuronidation of rosuvastatin in hepatocytes (MAR12829)
   2 UDP-glucuronate + rosuvastatin => 2 UDP + rosuvastatin-glucuronide  (endoplasmic reticulum)
   Evidence: PMID 14693307, 11256847, 22108655

180. spontaneous conversion to rosuvastatin-5S-lactone in hepatocytes (MAR12830)
   rosuvastatin-glucuronide => 2 glucuronate + rosuvastatin-5S-lactone  (endoplasmic reticulum)
   Evidence: PMID 14693307, 11256847, 22108655, 11950779, 15801541

181. RSVLACitr (MAR12981)
   rosuvastatin-5S-lactone [cytosol] <=> rosuvastatin-5S-lactone [endoplasmic reticulum]

182. beta-glucuronidase of rosuvastatin-glucuronide in hepatocytes (MAR12833)
   2 H2O + rosuvastatin-glucuronide => 2 glucuronate + 2 H+ + rosuvastatin  (endoplasmic reticulum)
   Evidence: PMID 14693307, 11256847, 22108655, 11950779, 15801541

183. threo isomer formation of fluvastatin (MAR12854)
   fluvastatin => threo-isomer of fluvastain  (cytosol)
   Evidence: PMID 8104114

184. exit of threo-isomer of fluvastain into hepatic vein for excretion in urine (MAR12855)
   threo-isomer of fluvastain [cytosol] <=> threo-isomer of fluvastain [extracellular]
   Evidence: PMID 8104114, 11368292

185. efflux of thiomethyl-sulphoxide-acetaminophen-glucuronide into hepatic vein (MAR12872)
   ATP [cytosol] + H2O [cytosol] + thiomethyl-sulphoxide-acetaminophen-glucuronide [cytosol] => ADP [cytosol] + H+ [cytosol] + Pi [cytosol] + thiomethyl-sulphoxide-acetaminophen-glucuronide [extracellular]
   Evidence: PMID 1026559, 11215692

186. 3HPVSCOAitm (MAR12895)
   3'-S-hydroxy-pravastatin-CoA [mitochondria] <=> 3'-S-hydroxy-pravastatin-CoA [cytosol]

187. 3HPVSCOAitx (MAR12896)
   3'-S-hydroxy-pravastatin-CoA [cytosol] <=> 3'-S-hydroxy-pravastatin-CoA [peroxisome]

188. beta oxidation of 3-S-hydroxy-pravastatin-CoA to tetranor-CoA in hepatocytes, peroxisomes (MAR12372), EC 1.3.3.6, 4.2.1.17, 1.1.1.35, 2.3.1.16
   2 CoA + FAD + 2 H2O + 2 NAD+ + 3'-S-hydroxy-pravastatin-CoA => 2 acetyl-CoA + 2 FADH2 + 2 H+ + 2 NADH + 3'-S-hydroxy-pravastatin-tetranor-CoA  (peroxisome)
   Genes: V3C99_009513 or V3C99_009514 or V3C99_011642 or V3C99_013974
   Evidence: PMID 1680649

189. 3ISPVSitr (MAR12900)
   3-alpha-iso-pravastatin [endoplasmic reticulum] <=> 3-alpha-iso-pravastatin [cytosol]

190. efflux of 3-alpha-iso-pravastatin into bile (MAR12383)
   ATP [cytosol] + H2O [cytosol] + 3-alpha-iso-pravastatin [cytosol] => ADP [cytosol] + H+ [cytosol] + Pi [cytosol] + 3-alpha-iso-pravastatin [extracellular]
   Genes: V3C99_002790 or V3C99_008223 or V3C99_008229 or V3C99_008672 or V3C99_008675 or V3C99_010198 or V3C99_017265
   Evidence: PMID 16714062, 17177112

191. 3-alpha-iso-pravastatin exit into portal blood (MAR12384)
   3-alpha-iso-pravastatin [cytosol] <=> 3-alpha-iso-pravastatin [extracellular]
   Evidence: PMID 11192473

192. 3OHACMPitr (MAR12902)
   3-hydroxy-acetaminophen [cytosol] <=> 3-hydroxy-acetaminophen [endoplasmic reticulum]

193. 5OHFVSGLUitr (MAR12911)
   5-hydroxy-fluvastatin-glucuronide [cytosol] <=> 5-hydroxy-fluvastatin-glucuronide [endoplasmic reticulum]

194. 6CSMVitr (MAR12914)
   6'-beta-carboxy-simvastatin-lactone form [cytosol] <=> 6'-beta-carboxy-simvastatin-lactone form [endoplasmic reticulum]

195. 6HMSMVitr (MAR12917)
   6'-beta-hydroxy-methyl-simvastatin-lactone form [cytosol] <=> 6'-beta-hydroxy-methyl-simvastatin-lactone form [endoplasmic reticulum]

196. 6OHFVSitr (MAR12921)
   6-hydroxy-fluvastatin [cytosol] <=> 6-hydroxy-fluvastatin [endoplasmic reticulum]

197. 6OHFVSGLUitr (MAR12922)
   6-hydroxy-fluvastatin-glucuronide [cytosol] <=> 6-hydroxy-fluvastatin-glucuronide [endoplasmic reticulum]

198. AM1ACCSitr (MAR12929)
   AM1Ac (cyclosporine) [cytosol] <=> AM1Ac (cyclosporine) [endoplasmic reticulum]

199. AM1CGLCitr (MAR12933)
   AM1c-glucuronide (cyclosporine) [cytosol] <=> AM1c-glucuronide (cyclosporine) [endoplasmic reticulum]

200. CRVSM31itr (MAR12942)
   cerivastatin-M31 [cytosol] <=> cerivastatin-M31 [endoplasmic reticulum]

201. DEOXFVSitx (MAR12944)
   deoxy-fluvastatin-dinor [cytosol] <=> deoxy-fluvastatin-dinor [peroxisome]

202. DESFVSitr (MAR12945)
   N-desisopropyl-fluvastatin [cytosol] <=> N-desisopropyl-fluvastatin [endoplasmic reticulum]

203. EPOXTACitr (MAR12947)
   31-O-Desmethyl,19-Hydroxy,37, 39-Epoxy-tacrolimus [cytosol] <=> 31-O-Desmethyl,19-Hydroxy,37, 39-Epoxy-tacrolimus [endoplasmic reticulum]

204. FVSitx (MAR12948)
   fluvastatin [cytosol] <=> fluvastatin [peroxisome]

205. formation of deoxy-fluvastatin-dinor (MAR12562), EC 1.3.3.6, 4.2.1.17, 1.1.1.35, 2.3.1.16
   CoA + H2O + NAD+ + fluvastatin => acetyl-CoA + H+ + H2O2 + NADH + deoxy-fluvastatin-dinor  (peroxisome)
   Genes: V3C99_009513 or V3C99_009514 or V3C99_011642 or V3C99_013974
   Evidence: PMID 9804052, 8104114

206. FVSTETitr (MAR12950)
   des-isopropyl-dihydro-fluvastatin-tetranor [cytosol] <=> des-isopropyl-dihydro-fluvastatin-tetranor [endoplasmic reticulum]

207. glucuronidation of des-isopropyl-dihydro-fluvastatin-tetranor (MAR12721)
   UDP-glucuronate + des-isopropyl-dihydro-fluvastatin-tetranor => H+ + UDP + des-isopropyl-dihydro-fluvastatin-tetranor-glucuronide  (endoplasmic reticulum)
   Evidence: PMID 8104114

208. FVSTETGLUitr (MAR12951)
   des-isopropyl-dihydro-fluvastatin-tetranor-glucuronide [cytosol] <=> des-isopropyl-dihydro-fluvastatin-tetranor-glucuronide [endoplasmic reticulum]

209. GTACMPitr (MAR12954)
   glucuronide-thiomethyl-acetaminophen conjugate [cytosol] <=> glucuronide-thiomethyl-acetaminophen conjugate [endoplasmic reticulum]

210. PTVSTM3itr (MAR12978)
   pitavastatin-M3 [cytosol] <=> pitavastatin-M3 [endoplasmic reticulum]

211. TSACMGLUCitr (MAR12990)
   thiomethyl-sulphoxide-acetaminophen-glucuronide [cytosol] <=> thiomethyl-sulphoxide-acetaminophen-glucuronide [endoplasmic reticulum]

212. FVSCOAhc (MAR12994)
   ATP + CoA + fluvastatin => AMP + PPi + fluvastatin-CoA form  (cytosol)

213. FVSCOAitx (MAR12949)
   fluvastatin-CoA form [cytosol] <=> fluvastatin-CoA form [peroxisome]

214. beta oxidation (4 cycles) & CYP oxidation of fluvastatin-CoA to des-isoproylpropionic-acid-fluvastatin-CoA in hepatocytes (MAR12808), EC 1.3.3.6, 4.2.1.17, 1.1.1.35, 2.3.1.16, 1.14.13.-
   4 CoA + 2 FAD + 2 H2O + 4 NAD+ + NADPH + fluvastatin-CoA form => 4 acetyl-CoA + 2 FADH2 + 3 H+ + 4 NADH + NADP+ + des-isoproylpropionic-acid-fluvastatin-CoA  (peroxisome)
   Genes: V3C99_009513 or V3C99_009514 or V3C99_011642 or V3C99_013974 or V3C99_015041 or V3C99_015153
   Evidence: PMID 9804052, 8104114

215. PROFVSCOAitx (MAR12973)
   des-isoproylpropionic-acid-fluvastatin-CoA [peroxisome] <=> des-isoproylpropionic-acid-fluvastatin-CoA [cytosol]

216. thioesterase/ hydrolase for release of des-isoproylpropionic-acid-fluvastatin in hepatocytes (MAR12809)
   H2O + 2 SAM + des-isoproylpropionic-acid-fluvastatin-CoA => CoA + 2 H+ + 2 SAH + des-isoproylpropionic-acid-fluvastatin  (cytosol)
   Evidence: PMID 9804052, 8104114

217. exit of des-isoproylpropionic-acid-fluvastatin into hepatic vein (MAR12810)
   des-isoproylpropionic-acid-fluvastatin [cytosol] <=> des-isoproylpropionic-acid-fluvastatin [extracellular]
   Evidence: PMID 8104114, 11368292

218. H2O2itr (MAR13002)
   H2O2 [endoplasmic reticulum] <=> H2O2 [cytosol]

219. UDPRIBc (MAR13003)
   H2O + NAD+ + UDP-glucuronate => CO2 + NADH + udp-ribose  (cytosol)

220. PAPSitr (MAR13005)
   PAPS [endoplasmic reticulum] <=> PAPS [cytosol]

221. sulphation of acetaminophen in hepatocytes (MAR12468), EC 2.8.2.1
   PAPS + acetaminophen/paracetamol => H+ + PAP + sulphate-conjugate-acetaminophen  (cytosol)
   Genes: V3C99_016452
   Evidence: PMID 2088871, 11535246, 9194521, 11215692

222. efflux of acetaminophen-sulphate into hepatic vein (MAR12850)
   ATP [cytosol] + H2O [cytosol] + sulphate-conjugate-acetaminophen [cytosol] => ADP [cytosol] + H+ [cytosol] + Pi [cytosol] + sulphate-conjugate-acetaminophen [extracellular]
   Genes: V3C99_017265
   Evidence: PMID 17640958

223. conjugation of cyclosporine with sulphate for excretion in hepatocytes (MAR12552)
   PAPS + cyclosporine => H+ + PAP + cyclosporine-sulphate  (cytosol)
   Evidence: PMID 8361996

224. efflux of cyclosporine-sulphate into bile (MAR12553)
   ATP [cytosol] + H2O [cytosol] + cyclosporine-sulphate [cytosol] => ADP [cytosol] + H+ [cytosol] + Pi [cytosol] + cyclosporine-sulphate [extracellular]
   Evidence: PMID 8361996, 8595701, 3276417, 1788988
   Note: https://link.springer.com/chapter/10.1007/978-1-4419-0840-7_2

225. efflux of cyclosporine-sulphate into hepatic vein (MAR12554)
   cyclosporine-sulphate [cytosol] <=> cyclosporine-sulphate [extracellular]
   Evidence: PMID 8361996, 8595701, 3276417, 1788988
   Note: https://link.springer.com/chapter/10.1007/978-1-4419-0840-7_2

226. sulphation of thiomethyl-acetaminophen conjugate in hepatocytes (MAR12848)
   PAPS + thiomethyl-conjugate-acetaminophen => H+ + PAP + sulphate-conjugate of thiomethyl-acetaminophen  (cytosol)
   Evidence: PMID 1026559

227. efflux of sulphate-thiomethyl-acetaminophen conjugate into hepatic vein (MAR12849)
   ATP [cytosol] + H2O [cytosol] + sulphate-conjugate of thiomethyl-acetaminophen [cytosol] => ADP [cytosol] + H+ [cytosol] + Pi [cytosol] + sulphate-conjugate of thiomethyl-acetaminophen [extracellular]
   Evidence: PMID 1026559, 11215692

228. sulphation of thiomethyl-sulphoxide-conjugate of acetaminophen in hepatocytes (MAR12874)
   PAPS + thiomethyl-sulphoxide-conjugate-acetaminophen => H+ + PAP + thiomethyl-sulphoxide-acetaminophen-sulphate  (cytosol)
   Evidence: PMID 1026559

229. efflux of thiomethyl-sulphoxide-acetaminophen-sulphate into hepatic vein (MAR12875)
   ATP [cytosol] + H2O [cytosol] + thiomethyl-sulphoxide-acetaminophen-sulphate [cytosol] => ADP [cytosol] + H+ [cytosol] + Pi [cytosol] + thiomethyl-sulphoxide-acetaminophen-sulphate [extracellular]
   Evidence: PMID 1026559, 11215692

230. PTVSTitr (MAR13021)
   pitavastatin [cytosol] <=> pitavastatin [endoplasmic reticulum]

231. glucuronidation of pitavastatin in hepatocytes (MAR12812), EC 2.4.1.17
   2 UDP-glucuronate + pitavastatin => 2 UDP + pitavastatin-glucuronide  (endoplasmic reticulum)
   Genes: V3C99_007540
   Evidence: PMID 12519692, 15801541, 11950779

232. spontaneous conversion of glucuronide to lactone form of pitavastatin in hepatocytes (MAR12813)
   pitavastatin-glucuronide => 2 glucuronate + pitavastatin-lactone  (endoplasmic reticulum)
   Evidence: PMID 12519692, 15801541, 11950779

233. hydrolysis of latone to free acid form of pitavastatin in hepatocytes (MAR12818), EC 3.1.1.2
   2 H2O + pitavastatin-lactone => 2 H+ + pitavastatin  (endoplasmic reticulum)
   Genes: V3C99_006366
   Evidence: PMID 12519692, 15801541, 11950779

234. oxidation of pitavastatin to pitavastatin-M13 in hepatocytes (MAR12815), EC 1.14.13.-, 1.14.14.1
   H+ + NADPH + 2 O2 + pitavastatin => H2O2 + NADP+ + pitavastatin-M13  (endoplasmic reticulum)
   Genes: V3C99_015041 or V3C99_015153
   Evidence: PMID 12519692, 10077432

235. PTVSTM13itr (MAR12975)
   pitavastatin-M13 [endoplasmic reticulum] <=> pitavastatin-M13 [cytosol]

236. PTVSTM13te (MAR12976)
   pitavastatin-M13 [cytosol] <=> pitavastatin-M13 [extracellular]

237. oxidation of pitavastatin to pitavastatin-M3 in hepatocytes (MAR12817), EC 1.14.13.-
   O2 + pitavastatin => 2 H2O + pitavastatin-M3  (endoplasmic reticulum)
   Genes: V3C99_014759 or V3C99_014761
   Evidence: PMID 12519692, 10077432

238. PTVSTLACitr (MAR12974)
   pitavastatin-lactone [endoplasmic reticulum] <=> pitavastatin-lactone [cytosol]

239. exit of pravastatin-lactone into hepatic vein (MAR12814)
   pitavastatin-lactone [cytosol] <=> pitavastatin-lactone [extracellular]
   Evidence: PMID 12519692, 22356292

240. FVSitr (MAR13023)
   fluvastatin [cytosol] <=> fluvastatin [endoplasmic reticulum]

241. oxidation of fluvastatin to 5-hydroxy-fluvastatin in hepatocytes (MAR12414), EC 1.14.13.-, 1.14.14.1
   H+ + NADPH + O2 + fluvastatin => H2O + NADP+ + 5-hydroxy-fluvastatin  (endoplasmic reticulum)
   Genes: V3C99_014759 or V3C99_014761 or V3C99_015041 or V3C99_015153
   Evidence: PMID 10064574, 11368292, 8104114, 9804052

242. glucuronidation of 5-hydroxy-fluvastatin (MAR12412)
   UDP-glucuronate + 5-hydroxy-fluvastatin => H+ + UDP + 5-hydroxy-fluvastatin-glucuronide  (endoplasmic reticulum)
   Evidence: PMID 8104114

243. glucuronidation of 6-hydroxy-fluvastatin (MAR12444)
   UDP-glucuronate + 5-hydroxy-fluvastatin => H+ + UDP + 6-hydroxy-fluvastatin-glucuronide  (endoplasmic reticulum)
   Evidence: PMID 8104114

244. 5OHFVSitr (MAR12910)
   5-hydroxy-fluvastatin [endoplasmic reticulum] <=> 5-hydroxy-fluvastatin [cytosol]

245. efflux of 5-hydroxy-fluvastatin into bile for excretion into faeces (MAR12415)
   ATP [cytosol] + H2O [cytosol] + 5-hydroxy-fluvastatin [cytosol] => ADP [cytosol] + H+ [cytosol] + Pi [cytosol] + 5-hydroxy-fluvastatin [extracellular]
   Evidence: PMID 16046661, 16026004, 11368292
   Note: ISBN:9780071769396

246. oxidation of fluvastatin to 6-hydroxy-fluvastatin in hepatocytes (MAR12446), EC 1.14.13.-
   H+ + NADPH + O2 + fluvastatin => H2O + NADP+ + 6-hydroxy-fluvastatin  (endoplasmic reticulum)
   Genes: V3C99_015041 or V3C99_015153
   Evidence: PMID 10064574, 11368292, 8104114, 9804052

247. oxidation of fluvastatin to N-desisopropyl-fluvastatin in hepatocytes (MAR12564), EC 1.14.13.-
   4 H+ + NADPH + O2 + 3 SAH + fluvastatin => H2O2 + NADP+ + 3 SAM + N-desisopropyl-fluvastatin  (endoplasmic reticulum)
   Genes: V3C99_015041 or V3C99_015153
   Evidence: PMID 10064574, 11368292, 8104114, 9804052

248. glucuronidation of fluvastatin (MAR12720)
   UDP-glucuronate + fluvastatin => H+ + UDP + fluvstatin-glucuronide  (endoplasmic reticulum)
   Evidence: PMID 15801541, 11950779, 8104114

249. spontaneous conversion of glucuronide to trans-lactone-fluvastatin in hepatocytes (MAR12857)
   fluvstatin-glucuronide => glucuronate + trans-lactone-fluvastatin  (endoplasmic reticulum)
   Evidence: PMID 15801541, 11950779, 8104114

250. hydrolysis of lactone to fluvastatin in hepatocytes (MAR12724)
   H2O + trans-lactone-fluvastatin => fluvastatin  (endoplasmic reticulum)
   Evidence: PMID 15801541, 11950779, 8104114

251. TLACFVSitr (MAR12984)
   trans-lactone-fluvastatin [endoplasmic reticulum] <=> trans-lactone-fluvastatin [cytosol]

252. exit of trans-lactone-fluvastatin into hepatic vein for excretion in urine (MAR12858)
   trans-lactone-fluvastatin [cytosol] <=> trans-lactone-fluvastatin [extracellular]
   Evidence: PMID 8104114, 11368292

253. oxidation of tacrolimus in hepatocytes (MAR12308), EC 1.14.13.-, 1.14.14.1
   H+ + NADPH + O2 + Tacrolimus => H2O + NADP+ + 12-HT or M-VI, 12-hydroxy tacrolimus  (endoplasmic reticulum)
   Genes: V3C99_014759 or V3C99_014761
   Evidence: PMID 16501005, 12190331, 7536652, 1382896, 17965516

254. 12HTACRitr (MAR12876)
   12-HT or M-VI, 12-hydroxy tacrolimus [endoplasmic reticulum] <=> 12-HT or M-VI, 12-hydroxy tacrolimus [cytosol]

255. efflux of 12-hydroxy tacrolimus into intestinal lumen by ABC transporter (MAR12309)
   ATP [cytosol] + H2O [cytosol] + 12-HT or M-VI, 12-hydroxy tacrolimus [cytosol] => ADP [cytosol] + H+ [cytosol] + Pi [cytosol] + 12-HT or M-VI, 12-hydroxy tacrolimus [extracellular]
   Evidence: PMID 12190331

256. exit of 12-hydroxy tacrolimus into portal blood (MAR12310)
   12-HT or M-VI, 12-hydroxy tacrolimus [cytosol] <=> 12-HT or M-VI, 12-hydroxy tacrolimus [extracellular]
   Evidence: PMID 12676880, 8732283

257. demethylation of 13-O-desmethyl-tacrolimus to 13,31-O-Didesmethyl-tacrolimus in hepatocytes (MAR12311)
   H+ + SAH + 13-O-desmethyl tacrolimus, 13-DMT or M-I => SAM + 13,31-O-Didesmethyl-tacrolimus  (endoplasmic reticulum)
   Evidence: PMID 12190331, 7536652, 17965516

258. 13HTACRitr (MAR12877)
   13,31-O-Didesmethyl-tacrolimus [endoplasmic reticulum] <=> 13,31-O-Didesmethyl-tacrolimus [cytosol]

259. efflux of 13,31-O-Didesmethyl-tacrolimus into bile (MAR12313)
   ATP [cytosol] + H2O [cytosol] + 13,31-O-Didesmethyl-tacrolimus [cytosol] => ADP [cytosol] + H+ [cytosol] + Pi [cytosol] + 13,31-O-Didesmethyl-tacrolimus [extracellular]
   Evidence: PMID 10348790, 17965516, 12190331, 7534100

260. exit of 13,31-O-Didesmethyl-tacrolimus into hepatic vein (MAR12314)
   13,31-O-Didesmethyl-tacrolimus [cytosol] => 13,31-O-Didesmethyl-tacrolimus [extracellular]
   Evidence: PMID 10348790, 17965516, 12190331, 7534100

261. demethylation of 31-O-desmethyl-tacrolimus to 13,31-O-Didesmethyl-tacrolimus in hepatocytes (MAR12312)
   H+ + SAH + 31-DMT or M-II, 31-O-desmethyl tacrolimus => SAM + 13,31-O-Didesmethyl-tacrolimus  (endoplasmic reticulum)
   Evidence: PMID 12190331, 7536652, 17965516

262. demthylation of tacrolimus to 13-O-desmethyl tacrolimus in hepatocytes (MAR12315)
   H+ + SAH + Tacrolimus => SAM + 13-O-desmethyl tacrolimus, 13-DMT or M-I  (endoplasmic reticulum)
   Evidence: PMID 16501005, 12190331, 7536652, 1382896

263. demthylation of 13-O-desmethyl tacrolimus to 13,15-O-didesmethyl tacrolimus in hepatocytes (MAR12322)
   H+ + SAH + 13-O-desmethyl tacrolimus, 13-DMT or M-I => SAM + 13,15-O-didesmethyl tacrolimus  (endoplasmic reticulum)
   Evidence: PMID 16501005, 12190331, 7536652, 1382896

264. 1513TACRitr (MAR12879)
   13,15-O-didesmethyl tacrolimus [endoplasmic reticulum] <=> 13,15-O-didesmethyl tacrolimus [cytosol]

265. efflux of 13,15-O-didesmethyl tacrolimus into intestinal lumen by ABC transporter (MAR12323)
   ATP [cytosol] + H2O [cytosol] + 13,15-O-didesmethyl tacrolimus [cytosol] => ADP [cytosol] + H+ [cytosol] + Pi [cytosol] + 13,15-O-didesmethyl tacrolimus [extracellular]
   Evidence: PMID 12190331

266. exit of 13,15-O-didesmethyl tacrolimus into portal blood (MAR12324)
   13,15-O-didesmethyl tacrolimus [cytosol] <=> 13,15-O-didesmethyl tacrolimus [extracellular]
   Evidence: PMID 12676880, 8732283

267. 13DMTitr (MAR13007)
   13-O-desmethyl tacrolimus, 13-DMT or M-I [endoplasmic reticulum] <=> 13-O-desmethyl tacrolimus, 13-DMT or M-I [cytosol]

268. efflux of 13-O-desmethyl tacrolimus into intestinal lumen by ABC transporter (MAR12316)
   ATP [cytosol] + H2O [cytosol] + 13-O-desmethyl tacrolimus, 13-DMT or M-I [cytosol] => ADP [cytosol] + H+ [cytosol] + Pi [cytosol] + 13-O-desmethyl tacrolimus, 13-DMT or M-I [extracellular]
   Evidence: PMID 12190331

269. exit of 13-O-desmethyl tacrolimus into portal blood (MAR12317)
   13-O-desmethyl tacrolimus, 13-DMT or M-I [cytosol] <=> 13-O-desmethyl tacrolimus, 13-DMT or M-I [extracellular]
   Evidence: PMID 12676880, 8732283

270. oxidation of 4-OH-midazolam to 1,4-Dihydroxy-midazolam in hepatocytes (MAR12318), EC 1.14.13.-, 1.14.14.1
   H+ + NADPH + O2 + 4-OH-midazolam => H2O + NADP+ + 1,4-Dihydroxy-midazolam  (endoplasmic reticulum)
   Genes: V3C99_014759 or V3C99_014761
   Evidence: PMID 8689807, 3196361, 8185679, 18256203, 17635335

271. 14HMDZitr (MAR12878)
   1,4-Dihydroxy-midazolam [endoplasmic reticulum] <=> 1,4-Dihydroxy-midazolam [cytosol]

272. efflux of 1,4-Dihydroxy-midazolam into hepatic vein (MAR12320)
   1,4-Dihydroxy-midazolam [cytosol] <=> 1,4-Dihydroxy-midazolam [extracellular]
   Evidence: PMID 18256203, 7199324

273. oxidation of 1-OH-midazolam to 1,4-Dihydroxy-midazolam in hepatocytes (MAR12319), EC 1.14.13.-, 1.14.14.1
   H+ + NADPH + O2 + 1'-OH-midazolam => H2O + NADP+ + 1,4-Dihydroxy-midazolam  (endoplasmic reticulum)
   Genes: V3C99_014759 or V3C99_014761
   Evidence: PMID 8689807, 3196361, 8185679, 18256203, 17635335

274. demthylation of 15-O-desmethyl tacrolimus to 13,15-O-didesmethyl tacrolimus in hepatocytes (MAR12321)
   H+ + SAH + 15-DMT or M-III, 15-O-desmethyl tacrolimus => SAM + 13,15-O-didesmethyl tacrolimus  (endoplasmic reticulum)
   Evidence: PMID 12190331, 7536652, 17965516

275. demethylation of 15-O-desmethyl tacrolimus to 15, 31-O-Didesmethyl-tacrolimus in hepatocytes (MAR12325)
   H+ + SAH + 15-DMT or M-III, 15-O-desmethyl tacrolimus => SAM + 15,31-O-Didesmethyl-tacrolimus  (endoplasmic reticulum)
   Evidence: PMID 12190331, 7536652, 17965516

276. 1531TACRitr (MAR12880)
   15,31-O-Didesmethyl-tacrolimus [endoplasmic reticulum] <=> 15,31-O-Didesmethyl-tacrolimus [cytosol]

277. efflux of 15, 31-O-Didesmethyl-tacrolimus into bile (MAR12326)
   ATP [cytosol] + H2O [cytosol] + 15,31-O-Didesmethyl-tacrolimus [cytosol] => ADP [cytosol] + H+ [cytosol] + Pi [cytosol] + 15,31-O-Didesmethyl-tacrolimus [extracellular]
   Evidence: PMID 10348790, 17965516, 12190331, 7534100

278. exit of 15, 31-O-Didesmethyl-tacrolimus into hepatic vein (MAR12327)
   15,31-O-Didesmethyl-tacrolimus [cytosol] => 15,31-O-Didesmethyl-tacrolimus [extracellular]
   Evidence: PMID 10348790, 17965516, 12190331, 7534100

279. demethylation of 31-O-desmethyl tacrolimus to 15, 31-O-Didesmethyl-tacrolimus in hepatocytes (MAR12328)
   H+ + SAH + 31-DMT or M-II, 31-O-desmethyl tacrolimus => SAM + 15,31-O-Didesmethyl-tacrolimus  (endoplasmic reticulum)
   Evidence: PMID 12190331, 7536652, 17965516

280. demethylation of tacrolimus to 15-O-desmethyl tacrolimus in hepatocytes (MAR12329)
   H+ + SAH + Tacrolimus => SAM + 15-DMT or M-III, 15-O-desmethyl tacrolimus  (endoplasmic reticulum)
   Evidence: PMID 16501005, 12190331, 7536652, 1382896

281. 15DMTitr (MAR13008)
   15-DMT or M-III, 15-O-desmethyl tacrolimus [endoplasmic reticulum] <=> 15-DMT or M-III, 15-O-desmethyl tacrolimus [cytosol]

282. efflux of 15-O-desmethyl tacrolimus into intestinal lumen by ABC transporter (MAR12330)
   ATP [cytosol] + H2O [cytosol] + 15-DMT or M-III, 15-O-desmethyl tacrolimus [cytosol] => ADP [cytosol] + H+ [cytosol] + Pi [cytosol] + 15-DMT or M-III, 15-O-desmethyl tacrolimus [extracellular]
   Evidence: PMID 12190331

283. exit of 15-O-desmethyl tacrolimus into portal blood (MAR12331)
   15-DMT or M-III, 15-O-desmethyl tacrolimus [cytosol] <=> 15-DMT or M-III, 15-O-desmethyl tacrolimus [extracellular]
   Evidence: PMID 12676880, 8732283

284. glucuronidation of 1-OH-midazolam in enterocytes (MAR12335)
   UDP-glucuronate + 1'-OH-midazolam => H+ + UDP + 1'-OH-midazolam-glucuronide  (endoplasmic reticulum)
   Genes: V3C99_007540
   Evidence: PMID 17998299

285. oxidation of midazolam to 1-OH-midazolam in hepatocytes (MAR12337), EC 1.14.13.-, 1.14.14.1
   H+ + NADPH + O2 + Midazolam => H2O + NADP+ + 1'-OH-midazolam  (endoplasmic reticulum)
   Genes: V3C99_014759 or V3C99_014761
   Evidence: PMID 8689807, 3196361, 8185679, 18256203, 17635335

286. 1OHMDZitr (MAR12997)
   1'-OH-midazolam [endoplasmic reticulum] <=> 1'-OH-midazolam [cytosol]

287. efflux of 1-OH-midazolam into portal blood (MAR12338)
   1'-OH-midazolam [cytosol] <=> 1'-OH-midazolam [extracellular]
   Evidence: PMID 17498391

288. conversion of 2-hydroxy-atorvastatin-acid to its lactone form in hepatocytes (MAR12339)
   ATP + 2-hydroxy-atorvastatin-acid / ortho-hydroxy-atorvastatin acid => AMP + PPi + 2-hydroxy-atorvastatin-lactone / ortho-hydroxy-atorvastatin lactone  (cytosol)
   Evidence: PMID 11038166, 14531725, 11950779

289. conversion of 2-hydroxy-atorvastatin-lactone to its acid form in hepatocytes (MAR12343), EC 3.1.1.2
   H2O + 2-hydroxy-atorvastatin-lactone / ortho-hydroxy-atorvastatin lactone => H+ + 2-hydroxy-atorvastatin-acid / ortho-hydroxy-atorvastatin acid  (cytosol)
   Genes: V3C99_006366
   Evidence: PMID 11038166, 14531725, 11950779

290. efflux of 2-hydroxy-atorvastatin-acid into bile (MAR12344)
   ATP [cytosol] + H2O [cytosol] + 2-hydroxy-atorvastatin-acid / ortho-hydroxy-atorvastatin acid [cytosol] => ADP [cytosol] + H+ [cytosol] + Pi [cytosol] + 2-hydroxy-atorvastatin-acid / ortho-hydroxy-atorvastatin acid [extracellular]
   Genes: V3C99_006669 or V3C99_010198 or V3C99_017265
   Evidence: PMID 17470524, 16258024

291. efflux of 2-hydroxy-atorvastatin-acid into portal blood (MAR12345)
   2-hydroxy-atorvastatin-acid / ortho-hydroxy-atorvastatin acid [cytosol] <=> 2-hydroxy-atorvastatin-acid / ortho-hydroxy-atorvastatin acid [extracellular]
   Evidence: PMID 14531725, 9804052, 12036392, 18720283

292. 2HATVACIDitr (MAR13026)
   2-hydroxy-atorvastatin-acid / ortho-hydroxy-atorvastatin acid [endoplasmic reticulum] <=> 2-hydroxy-atorvastatin-acid / ortho-hydroxy-atorvastatin acid [cytosol]